One subsystem of EMBL GEMs Flavobacterium beibuense F44 8, a genome-scale metabolic model of Flavobacterium beibuense F44 8: 13 reactions and 12 genes.
The model file names no subsystems; reactions are grouped by the subsystem or pathway that their identifiers have in BiGG, VMH, KEGG or MetaCyc, so a group may be only a fragment of its pathway.

- D-erythro-1-(Imidazol-4-yl)glycerol 3-phosphate => H2O + 3-(Imidazol-4-yl)-2-oxopropyl phosphate in the cytosol. Imidazoleglycerol-phosphate dehydratase (EC 4.2.1.19), encoded by WP_035134336.1.
- L-Glutamate + 3-(Imidazol-4-yl)-2-oxopropyl phosphate => 2-Oxoglutarate + L-Histidinol phosphate in the cytosol. Histidinol-phosphate transaminase (EC 2.6.1.9), encoded by WP_035134334.1.
- H2O + L-Histidinol phosphate => L-Histidinol + Phosphate in the cytosol. Histidinol-phosphatase (EC 3.1.3.15), encoded by WP_035134336.1.
- H2O + L-Histidinol + 2 NAD+ => 3 H+ + L-Histidine + 2 NADH in the cytosol. Histidinol dehydrogenase (EC 1.1.1.23), encoded by WP_035134349.1.
- L-Histidine => Ammonium + Urocanate in the cytosol. Histidase r (EC 4.3.1.3), encoded by WP_035134897.1.
- H2O + Urocanate => 4-Imidazolone-5-propanoate in the cytosol. Urocanase (EC 4.2.1.49), encoded by WP_035135947.1.
- H2O + 4-Imidazolone-5-propanoate => H+ + N-Formimidoyl-L-glutamate in the cytosol. Imidazolonepropionase (EC 3.5.2.7), encoded by WP_035133672.1.
- H+ + H2O + N-Formimidoyl-L-glutamate => L-Glutamate + Formamide in the cytosol. Formimidoylglutamase (EC 3.5.3.8), encoded by WP_035133668.1.
- ATP + Alpha-D-Ribose 5-phosphate <=> AMP + H+ + 5-Phospho-alpha-D-ribose 1-diphosphate in the cytosol. Phosphoribosylpyrophosphate synthetase (EC 2.7.6.1), encoded by WP_035135348.1 or WP_035135975.1.
- ATP + 5-Phospho-alpha-D-ribose 1-diphosphate => Diphosphate + 1-(5-Phosphoribosyl)-ATP in the cytosol. ATP phosphoribosyltransferase (EC 2.4.2.17), encoded by WP_035134332.1.
- H2O + 1-(5-Phosphoribosyl)-ATP => H+ + Diphosphate + 1-(5-Phosphoribosyl)-AMP in the cytosol. Phosphoribosyl-ATP pyrophosphatase (EC 3.6.1.31), encoded by WP_035134344.1.
- H2O + 1-(5-Phosphoribosyl)-AMP => 1-(5-Phosphoribosyl)-5-[(5-phosphoribosylamino)methylideneamino]imidazole-4-carboxamide in the cytosol. Phosphoribosyl-AMP cyclohydrolase (EC 3.5.4.19), encoded by WP_035134344.1.
- 1-(5-Phosphoribosyl)-5-[(5-phosphoribosylamino)methylideneamino]imidazole-4-carboxamide <=> 5-[(5-phospho-1-deoxyribulos-1-ylamino)methylideneamino]-1-(5-phosphoribosyl)imidazole-4-carboxamide in the cytosol. 1-(5-phosphoribosyl)-5-[(5-phosphoribosylamino)methylideneamino)imidazole-4-carboxamide isomerase (EC 5.3.1.16), encoded by WP_035134340.1.

Genes: WP_035134332.1, WP_035133668.1, WP_035134897.1, WP_035134349.1, WP_035134336.1, WP_035134334.1, WP_035133672.1, WP_035134344.1, WP_035134340.1, WP_035135348.1, WP_035135975.1, WP_035135947.1

Subsystem: Histidine metabolism